Pathway: Mycolic acid biosynthesis - Proteus appendicitidis
KEGG pathway papp00074
Organism: Proteus appendicitidis (Prokaryotes > Bacteria > Enterobacteria > Proteus)
Derived from the reference map by orthology, which does not show that the pathway is active here.
Only part of this genome's gene assignments is listed here.
Class: Metabolism > Lipid metabolism

[Reactions]
- Acetyl-CoA => Malonyl-CoA. ATP + Acetyl-CoA + HCO3- <=> ADP + Orthophosphate + Malonyl-CoA (R00742, EC 6.4.1.2). Catalysed by acetyl-CoA/propionyl-CoA/long-chain acyl-CoA carboxylase, biotin carboxylase, biotin carboxyl carrier protein: QQS39_02295.
- Very-long-chain acyl-CoA => Very-long-chain alpha-carboxyacyl-CoA. ATP + Very-long-chain acyl-CoA + HCO3- <=> ADP + Orthophosphate + Very-long-chain alpha-carboxyacyl-CoA (R13256, EC 6.4.1.-). Catalysed by acetyl-CoA/propionyl-CoA/long-chain acyl-CoA carboxylase, biotin carboxylase, biotin carboxyl carrier protein: QQS39_02295.
- Apo-[acyl-carrier protein] => Acyl-carrier protein. CoA + Apo-[acyl-carrier protein] <=> Adenosine 3',5'-bisphosphate + Acyl-carrier protein (R01625, EC 2.7.8.7). Catalysed by holo-[acyl-carrier protein] synthase: acpS (QQS39_13175), acpS (QQS39_17695).
